Gut microbiome atlas model msp_0812: Benzoate degradation
Organism: unclassified Lachnospiraceae (metagenomic species pangenome msp_0812)
8 reactions.
The model file names no subsystems; reactions are grouped by the subsystem or pathway that their identifiers have in BiGG, VMH, KEGG or MetaCyc, so a group may be only a fragment of its pathway.

reaction | equation | compartment | EC | gene rule | PMID
rxn00962: 4-hydroxybenzoate,NADH:oxygen oxidoreductase (3-hydroxylating) | NADPH + O2 + H+ + 4-Hydroxybenzoate -> H2O + NADP + Protocatechuate | cytosol | 1.14.13.2, 1.14.13.33 | - | -
rxn01192: Protocatechuate:oxygen 3,4-oxidoreductase (decyclizing) | O2 + Protocatechuate -> 2 H+ + 3-Carboxy-cis,cis-muconate | cytosol | 1.13.11.3 | - | -
rxn02369: 2-Carboxy-2,5-dihydro-5-oxofuran-2-acetate lyase (decyclizing) | 4-Carboxymuconolactone <-> H+ + 3-Carboxy-cis,cis-muconate | cytosol | 5.5.1.2 | - | -
rxn02483: 4-Carboxymuconolactone carboxy-lyase | H+ + 4-Carboxymuconolactone <-> CO2 + 3-oxoadipate-enol-lactone | cytosol | 4.1.1.44 | - | -
rxn02144: 4-Carboxymethylbut-3-en-4-olide enol-lactonohydrolase | H2O + 3-oxoadipate-enol-lactone -> H+ + 3-Oxoadipate | cytosol | 3.1.1.24 | - | -
rxn02143: Succinyl-CoA:3-oxoadipate CoA-transferase | Succinyl-CoA + 3-Oxoadipate <-> Succinate + 3-Oxoadipyl-CoA | cytosol | 2.8.3.6 | - | -
rxn03089: 2-Hydroxy-4-oxobutane-1,2,4-tricarboxylate 2,3-hydro-lyase | 4-Carboxy-4-hydroxy-2-oxoadipate <-> H2O + 4-Oxalomesaconate | cytosol | 4.2.1.83 | - | -
rxn03866: dicarboxylate 3oxoacyl-coa thiolase (c7:0) | CoA + 3-Ketopimelyl-CoA -> Acetyl-CoA + Glutaryl-CoA | cytosol | 2.3.1.- | - | -